EMBL GEMs Prochlorococcus marinus str MIT 9515: Cofactor and Prosthetic Group Biosynthesis
Organism: Prochlorococcus marinus str MIT 9515
89 reactions and 74 genes.
The model file names no subsystems; reactions are grouped by the subsystem or pathway that their identifiers have in BiGG, VMH, KEGG or MetaCyc, so a group may be only a fragment of its pathway.

reaction | equation | compartment | EC | gene rule | PMID
4HTHRK: 4-Hydroxy-L-threonine kinase | 4-Hydroxy-L-threonine + ATP → ADP + H+ + O-Phospho-4-hydroxy-L-threonine | cytosol | 2.7.1 | - | -
PDX5PS: Pyridoxine 5'-phosphate synthase | 1-deoxy-D-xylulose 5-phosphate + Nicotinamide adenine dinucleotide + O-Phospho-4-hydroxy-L-threonine → CO2 + H+ + 2 H2O + Nicotinamide adenine dinucleotide - reduced + Pyridoxine 5'-phosphate + Phosphate | cytosol | - | WP_011819353.1 | -
PDX5POi: Pyridoxine 5'-phosphate oxidase | O2 + Pyridoxine 5'-phosphate → Hydrogen peroxide + Pyridoxal 5'-phosphate | cytosol | 1.4.3.5 | WP_011820755.1 or WP_011820822.1 | -
ALATA_L2: Alanine transaminase | L-Alanine + Pyridoxal 5'-phosphate → Pyridoxamine 5'-phosphate + Pyruvate | cytosol | - | - | -
PYAM5PO: Pyridoxamine 5'-phosphate oxidase | H2O + O2 + Pyridoxamine 5'-phosphate → Hydrogen peroxide + Ammonium + Pyridoxal 5'-phosphate | cytosol | 1.4.3.5 | WP_011820755.1 or WP_011820822.1 | -
DXPS: 1-deoxy-D-xylulose 5-phosphate synthase | Glyceraldehyde 3-phosphate + H+ + Pyruvate → CO2 + 1-deoxy-D-xylulose 5-phosphate | cytosol | 2.2.1.7 | WP_011820299.1 | -
DXPRIi: 1-deoxy-D-xylulose reductoisomerase | 1-deoxy-D-xylulose 5-phosphate + H+ + Nicotinamide adenine dinucleotide phosphate - reduced → 2-C-methyl-D-erythritol 4-phosphate + Nicotinamide adenine dinucleotide phosphate | cytosol | 1.1.1.267 | WP_011820612.1 | -
MEPCT: 2-C-methyl-D-erythritol 4-phosphate cytidylyltransferase | 2-C-methyl-D-erythritol 4-phosphate + CTP + H+ → 4-(cytidine 5'-diphospho)-2-C-methyl-D-erythritol + Diphosphate | cytosol | 2.7.7.60 | WP_011819834.1 | -
CDPMEK: 4-(cytidine 5'-diphospho)-2-C-methyl-D-erythritol kinase | 4-(cytidine 5'-diphospho)-2-C-methyl-D-erythritol + ATP → 2-phospho-4-(cytidine 5'-diphospho)-2-C-methyl-D-erythritol + ADP + H+ | cytosol | 2.7.1.148 | WP_011820323.1 | -
MECDPS: 2-C-methyl-D-erythritol 2,4-cyclodiphosphate synthase | 2-phospho-4-(cytidine 5'-diphospho)-2-C-methyl-D-erythritol → 2-C-methyl-D-erythritol 2,4-cyclodiphosphate + CMP | cytosol | 4.6.1.12 | WP_011820745.1 | -
THZPSN: Thiazole phosphate synthesis | ATP + L-Cysteine + 1-deoxy-D-xylulose 5-phosphate + L-Tyrosine → 4-Methyl-5-(2-phosphoethyl)-thiazole + L-Alanine + AMP + CO2 + H+ + H2O + Diphosphate + 4-Hydroxy-benzyl alcohol | cytosol | - | WP_011820740.1 or WP_011821145.1 | -
TMPPP: Thiamine-phosphate diphosphorylase | 2-Methyl-4-amino-5-hydroxymethylpyrimidine diphosphate + 4-Methyl-5-(2-phosphoethyl)-thiazole + H+ → Diphosphate + Thiamin monophosphate | cytosol | 2.5.1.3 | WP_011819720.1 or WP_011820739.1 | -
TMPK: Thiamine-phosphate kinase | ATP + Thiamin monophosphate → ADP + Thiamine diphosphate | cytosol | 2.7.4.16 | WP_011819349.1 | -
OXGDC2: 2-oxoglutarate decarboxylase | 2-Oxoglutarate + H+ + Thiamine diphosphate → CO2 + Succinate semialdehyde-thiamin diphosphate anion | cytosol | 4.1.1.71 | WP_011819986.1 | -
SHCHCS2: 2-succinyl-6-hydroxy-2,4-cyclohexadiene 1-carboxylate synthase | Isochorismate + Succinate semialdehyde-thiamin diphosphate anion → 2-Succinyl-6-hydroxy-2,4-cyclohexadiene-1-carboxylate + Pyruvate + Thiamine diphosphate | cytosol | - | WP_011819986.1 | -
SUCBZS: O-succinylbenzoate-CoA synthase | 2-Succinyl-6-hydroxy-2,4-cyclohexadiene-1-carboxylate → H2O + O-Succinylbenzoate | cytosol | 4.2.1.113 | WP_011819527.1 | -
SUCBZL: O-succinylbenzoate-CoA ligase | ATP + Coenzyme A + O-Succinylbenzoate → AMP + Diphosphate + O-Succinylbenzoyl-CoA | cytosol | 6.2.1.26 | WP_011819526.1 | -
NPHS: Naphthoate synthase | O-Succinylbenzoyl-CoA → Coenzyme A + 1,4-Dihydroxy-2-naphthoate | cytosol | 4.1.3.36 | WP_011819987.1 | -
DHNAOT4: 1,4-dihydroxy-2-naphthoate octaprenyltransferase | 1,4-Dihydroxy-2-naphthoate + H+ + All-trans-Octaprenyl diphosphate → 2-Demethylmenaquinol 8 + CO2 + Diphosphate | cytosol | 2.5.1.74 | - | -
AMMQLT8: S-adenosylmethione:2-demthylmenaquinole methyltransferase (menaquinone 8) | 2-Demethylmenaquinol 8 + S-Adenosyl-L-methionine → S-Adenosyl-L-homocysteine + H+ + Menaquinol 8 | cytosol | 2.1.1.163 | WP_011819794.1 or WP_011820312.1 | -
THMDP: Acidphosphatase | 2 H2O + Thiamine diphosphate → H+ + 2 Phosphate + Thiamin | cytosol | 3.1.3.2 | - | -
ADCS: 4-amino-4-deoxychorismate synthase | Chorismate + L-Glutamine → 4-amino-4-deoxychorismate + L-Glutamate | cytosol | 2.6.1.85 | WP_011819536.1 and WP_011821174.1 | -
ADCL: 4-aminobenzoate synthase | 4-amino-4-deoxychorismate → 4-Aminobenzoate + H+ + Pyruvate | cytosol | 4.1.3.38 | WP_011821175.1 | -
DHFS: Dihydrofolate synthase | ATP + Dihydropteroate + L-Glutamate → ADP + 7,8-Dihydrofolate + H+ + Phosphate | cytosol | 6.3.2.17 | WP_011820216.1 or WP_011820767.1 | -
DHFR: Dihydrofolate reductase | 7,8-Dihydrofolate + H+ + Nicotinamide adenine dinucleotide phosphate - reduced ⇌ Nicotinamide adenine dinucleotide phosphate + 5,6,7,8-Tetrahydrofolate | cytosol | 1.5.1.3 | - | -
GLUCYS: Gamma-glutamylcysteine synthetase | ATP + L-Cysteine + L-Glutamate → ADP + Gamma-L-Glutamyl-L-cysteine + H+ + Phosphate | cytosol | 6.3.2.2 | - | -
GTHS: Glutathione synthetase | ATP + Gamma-L-Glutamyl-L-cysteine + Glycine → ADP + Reduced glutathione + H+ + Phosphate | cytosol | 6.3.2.3 | WP_011819530.1 | -
GTHOr: Glutathione oxidoreductase | Oxidized glutathione + H+ + Nicotinamide adenine dinucleotide phosphate - reduced ⇌ 2 Reduced glutathione + Nicotinamide adenine dinucleotide phosphate | cytosol | 1.8.1.7 | WP_011819945.1 | -
GLUTRS: Glutamyl-tRNA synthetase | ATP + L-Glutamate + TRNA (Glu) → AMP + L-Glutamyl-tRNA(Glu) + Diphosphate | cytosol | 6.1.1.24 | WP_041710696.1 | -
GLUTRR: Glutamyl-tRNA reductase | L-Glutamyl-tRNA(Glu) + H+ + Nicotinamide adenine dinucleotide phosphate - reduced → L-Glutamate 1-semialdehyde + Nicotinamide adenine dinucleotide phosphate + TRNA (Glu) | cytosol | 1.2.1.70 | WP_011820129.1 | -
G1SAT: Glutamate-1-semialdehyde aminotransferase | L-Glutamate 1-semialdehyde ⇌ 5-Amino-4-oxopentanoate | cytosol | 5.4.3.8 | WP_041710560.1 | -
PPBNGS: Porphobilinogen synthase | 2 5-Amino-4-oxopentanoate → H+ + 2 H2O + Porphobilinogen | cytosol | 4.2.1.24 | WP_011819568.1 | -
HMBS: Hydroxymethylbilane synthase | H2O + 4 Porphobilinogen → Hydroxymethylbilane + 4 Ammonium | cytosol | 4.3.1.8 | WP_011819875.1 | -
UPP3S: Uroporphyrinogen-III synthase | Hydroxymethylbilane → H2O + Uroporphyrinogen III | cytosol | 4.2.1.75 | WP_011819451.1 | -
UPPDC1: Uroporphyrinogen decarboxylase (uroporphyrinogen III) | 4 H+ + Uroporphyrinogen III → 4 CO2 + Coproporphyrinogen III | cytosol | 4.1.1.37 | WP_011819962.1 | -
CPPPGO: Coproporphyrinogen oxidase (O2 required) | Coproporphyrinogen III + 2 H+ + O2 → 2 CO2 + 2 H2O + Protoporphyrinogen IX | cytosol | 1.3.3.3 | WP_011820776.1 or WP_011821062.1 | -
PPPGO: Protoporphyrinogen oxidase (aerobic) | 1.5 O2 + Protoporphyrinogen IX → 3 H2O + Protoporphyrin | cytosol | 1.3.3.4 | WP_011819667.1 or WP_011820272.1 | -
FCLT: Ferrochelatase | Fe2+ + Protoporphyrin → 2 H+ + Protoheme | cytosol | 4.99.1.1 | WP_011819905.1 | -
HEMEOS: Heme O synthase | Farnesyl diphosphate + H2O + Protoheme → Heme O + Diphosphate | cytosol | 2.5.1.- | WP_011819827.1 | -
PPPGO3: Protoporphyrinogen oxidase (anaerobic) | 3 Fumarate + Protoporphyrinogen IX → Protoporphyrin + 3 Succinate | cytosol | 1.3.3.4 | WP_011820272.1 | -
APRAUR: 5-amino-6-(5-phosphoribosylamino)uracil reductase | 5-Amino-6-(5'-phosphoribosylamino)uracil + H+ + Nicotinamide adenine dinucleotide phosphate - reduced → 5-Amino-6-(5'-phosphoribitylamino)uracil + Nicotinamide adenine dinucleotide phosphate | cytosol | 1.1.1.193 | WP_011819442.1 or WP_011820730.1 | -
PMDPHT: Pyrimidine phosphatase | 5-Amino-6-(5'-phosphoribitylamino)uracil + H2O → 4-(1-D-Ribitylamino)-5-aminouracil + Phosphate | cytosol | 3.1.3.- | - | -
RBFSa: Riboflavin synthase | 4-(1-D-Ribitylamino)-5-aminouracil + 3,4-dihydroxy-2-butanone 4-phosphate → 6,7-Dimethyl-8-(1-D-ribityl)lumazine + 2 H2O + Phosphate | cytosol | 2.5.1.78 | WP_011821125.1 | -
RBFSb: Riboflavin synthase | 2 6,7-Dimethyl-8-(1-D-ribityl)lumazine → 4-(1-D-Ribitylamino)-5-aminouracil + Riboflavin | cytosol | 2.5.1.9 | WP_011819821.1 | -
RBFK: Riboflavin kinase | ATP + Riboflavin → ADP + FMN + H+ | cytosol | 2.7.1.26 | WP_011820738.1 | -
FMNAT: FMN adenylyltransferase | ATP + FMN + H+ → Flavin adenine dinucleotide oxidized + Diphosphate | cytosol | 2.7.7.2 | WP_011820738.1 | -
ASP1DC: Aspartate 1-decarboxylase | L-Aspartate + H+ → Beta-Alanine + CO2 | cytosol | 4.1.1.15 | WP_011820308.1 | -
PANTS: Pantothenate synthase | Beta-Alanine + ATP + (R)-Pantoate → AMP + H+ + (R)-Pantothenate + Diphosphate | cytosol | 6.3.2.1 | WP_011821070.1 | -
PNTK: Pantothenate kinase | ATP + (R)-Pantothenate → D-4'-Phosphopantothenate + ADP + H+ | cytosol | 2.7.1.33 | WP_011819416.1 or WP_011820375.1 | -
ASPO3: L-aspartate oxidase | L-Aspartate + Ubiquinone-8 → H+ + Iminoaspartate + Ubiquinol-8 | cytosol | - | WP_011819437.1 | -
QULNS: Quinolinate synthase | Dihydroxyacetone phosphate + Iminoaspartate → 2 H2O + Phosphate + Quinolinate | cytosol | 2.5.1.72 | WP_080513409.1 | -
NNDPR: Nicotinate-nucleotide diphosphorylase (carboxylating) | 2 H+ + 5-Phospho-alpha-D-ribose 1-diphosphate + Quinolinate → CO2 + Nicotinate D-ribonucleotide + Diphosphate | cytosol | 2.4.2.19 | WP_011819540.1 | -
ASPO4: L-aspartate oxidase | L-Aspartate + Menaquinone 8 → H+ + Iminoaspartate + Menaquinol 8 | cytosol | - | WP_011819437.1 | -
ASPO5: L-aspartate oxidase | L-Aspartate + Fumarate → H+ + Iminoaspartate + Succinate | cytosol | 1.5.99 | WP_011819437.1 | -
ASPO6: L-aspartate oxidase | L-Aspartate + O2 → H+ + Hydrogen peroxide + Iminoaspartate | cytosol | 1.4.3.16 | WP_011819437.1 | -
BTS2: Biotin synthase (ala-L producing) | L-Cysteine + Dethiobiotin → L-Alanine + Biotin + 2 H+ | cytosol | - | WP_011820491.1 | -
BTS3r: Biotin synthase | Dethiobiotin + 2 Sulfur ⇌ Biotin + Hydrogen sulfide | cytosol | 2.8.1.6 | - | -
BTS4: Biotin synthase | S-Adenosyl-L-methionine + Dethiobiotin + Sulfur → Biotin + 5'-Deoxyadenosine + H+ + L-Methionine | cytosol | 2.8.1.6 | WP_011820491.1 | -
5DOAN: 5'-deoxyadenosine nuclosidase | 5'-Deoxyadenosine + H2O → 5'-deoxyribose + Adenine | cytosol | - | - | -
DB4PS: 3,4-Dihydroxy-2-butanone-4-phosphate synthase | D-Ribulose 5-phosphate → 3,4-dihydroxy-2-butanone 4-phosphate + Formate + H+ | cytosol | 4.1.99.12 | WP_011820284.1 | -
DMPPS: 1-hydroxy-2-methyl-2-(E)-butenyl 4-diphosphate reductase (dmpp) | H+ + 1-hydroxy-2-methyl-2-(E)-butenyl 4-diphosphate + Nicotinamide adenine dinucleotide - reduced → Dimethylallyl diphosphate + H2O + Nicotinamide adenine dinucleotide | cytosol | 1.17.1.2 | WP_011819662.1 | -
DMATT: Dimethylallyltranstransferase | Dimethylallyl diphosphate + Isopentenyl diphosphate → Geranyl diphosphate + Diphosphate | cytosol | 2.5.1.1 | WP_011819997.1 or WP_011820467.1 | -
GRTT: Geranyltranstransferase | Geranyl diphosphate + Isopentenyl diphosphate → Farnesyl diphosphate + Diphosphate | cytosol | 2.5.1.10 | WP_011819494.1 or WP_011819997.1 or WP_011820467.1 | -
OCTDPS: Octaprenyl pyrophosphate synthase | Farnesyl diphosphate + 5 Isopentenyl diphosphate → All-trans-Octaprenyl diphosphate + 5 Diphosphate | cytosol | 2.5.1.90 | WP_011819997.1 | -
UDCPDPS: Undecaprenyl diphosphate synthase | Farnesyl diphosphate + 8 Isopentenyl diphosphate → 8 Diphosphate + Undecaprenyl diphosphate | cytosol | 2.5.1, 2.5.1.31, 2.5.1. | WP_011820490.1 | -
GDPDPK: GDP diphosphokinase | ATP + GDP → AMP + H+ + Guanosine 3',5'-bis(diphosphate) | cytosol | 2.7.6.5 | WP_011819543.1 | -
PPGPPDP: Guanosine-3',5'-bis(diphosphate) 3'-diphosphatase | H2O + Guanosine 3',5'-bis(diphosphate) → GDP + Diphosphate | cytosol | 3.1.7.2 | WP_011821166.1 | -
GTPCI: GTP cyclohydrolase I | GTP + H2O → 2-Amino-4-hydroxy-6-(erythro-1,2,3-trihydroxypropyl)dihydropteridine triphosphate + Formate + H+ | cytosol | 3.5.4.16 | WP_011819916.1 or WP_011820941.1 | -
DNTPPA: Dihydroneopterin triphosphate pyrophosphatase | 2-Amino-4-hydroxy-6-(erythro-1,2,3-trihydroxypropyl)dihydropteridine triphosphate + H2O → Dihydroneopterin monophosphate + H+ + Diphosphate | cytosol | 3.6.1.67 | WP_011820499.1 | -
DNMPPA: Dihydroneopterin monophosphate dephosphorylase | Dihydroneopterin monophosphate + H2O → Dihydroneopterin + Phosphate | cytosol | 3.6.1.- | WP_011820499.1 | -
GTPDPK: GTP diphosphokinase | ATP + GTP → AMP + Guanosine 3'-diphosphate 5'-triphosphate + H+ | cytosol | 2.7.6.5 | WP_011819543.1 | -
GDPTPDP: Guanosine 3'-diphosphate 5'-triphosphate 3'-diphosphatase | Guanosine 3'-diphosphate 5'-triphosphate + H2O → GTP + Diphosphate | cytosol | 3.1.7.2 | WP_011821166.1 | -
HETZK: Hydroxyethylthiazole kinase | 4-Methyl-5-(2-hydroxyethyl)-thiazole + ATP → 4-Methyl-5-(2-phosphoethyl)-thiazole + ADP + H+ | cytosol | 2.7.1.50 | - | -
HMPK1: Hydroxymethylpyrimidine kinase (ATP) | 4-Amino-5-hydroxymethyl-2-methylpyrimidine + ATP → 4-Amino-2-methyl-5-phosphomethylpyrimidine + ADP + H+ | cytosol | 2.7.1.49 | WP_011819720.1 | -
PMPK: Phosphomethylpyrimidine kinase | 4-Amino-2-methyl-5-phosphomethylpyrimidine + ATP → 2-Methyl-4-amino-5-hydroxymethylpyrimidine diphosphate + ADP | cytosol | 2.7.4.7 | WP_011819720.1 | -
ICHORS: Isochorismate synthase | Chorismate ⇌ Isochorismate | cytosol | 5.4.4.2 | WP_011819529.1 | -
IPDPS: 1-hydroxy-2-methyl-2-(E)-butenyl 4-diphosphate reductase (ipdp) | H+ + 1-hydroxy-2-methyl-2-(E)-butenyl 4-diphosphate + Nicotinamide adenine dinucleotide - reduced → H2O + Isopentenyl diphosphate + Nicotinamide adenine dinucleotide | cytosol | 1.17.1.2 | WP_011819662.1 | -
MOHMT: 3-methyl-2-oxobutanoate hydroxymethyltransferase | 3-Methyl-2-oxobutanoate + H2O + 5,10-Methylenetetrahydrofolate → 2-Dehydropantoate + 5,6,7,8-Tetrahydrofolate | cytosol | 2.1.2.11 | WP_011820775.1 | -
DPR: 2-dehydropantoate 2-reductase | 2-Dehydropantoate + H+ + Nicotinamide adenine dinucleotide phosphate - reduced → Nicotinamide adenine dinucleotide phosphate + (R)-Pantoate | cytosol | 1.1.1.169 | WP_011820780.1 | -
NADK: NAD kinase | ATP + Nicotinamide adenine dinucleotide → ADP + H+ + Nicotinamide adenine dinucleotide phosphate | cytosol | 2.7.1.23 | WP_011820734.1 or WP_041710540.1 | -
NADS1: NAD synthase (nh3) | ATP + Deamino-NAD+ + Ammonium → AMP + H+ + Nicotinamide adenine dinucleotide + Diphosphate | cytosol | 6.3.1.5 | WP_011820756.1 | -
NNAM: Nicotinamidase | H2O + Nicotinamide → Nicotinate + Ammonium | cytosol | 3.5.1.19 | WP_041710572.1 | -
PPCDC: Phosphopantothenoylcysteine decarboxylase | N-((R)-4-Phosphopantothenoyl)-L-cysteine + H+ → CO2 + Pantetheine 4'-phosphate | cytosol | 4.1.1.36 | WP_011819582.1 | -
PTPATi: Pantetheine-phosphate adenylyltransferase | ATP + H+ + Pantetheine 4'-phosphate → Dephospho-CoA + Diphosphate | cytosol | 2.7.7.3 | WP_011820275.1 | -
DPCOAK: Dephospho-CoA kinase | ATP + Dephospho-CoA → ADP + Coenzyme A + H+ | cytosol | 2.7.1.24 | WP_011819382.1 | -
BTS5: Biotin synthase | [2Fe-2S] iron-sulfur cluster + S-Adenosyl-L-methionine + Dethiobiotin → [2Fe-1S] desulfurated iron-sulfur cluster + Biotin + 5'-Deoxyadenosine + H+ + L-Methionine | cytosol | - | WP_011820491.1 | -
I2FE2SR: ISC [2Fe-2S] regeneration | [2Fe-1S] desulfurated iron-sulfur cluster + IscS with bound sulfur + IscU scaffold protein → 4 H+ + IscS sulfur acceptor protein + IscU with bound [2Fe-2S] cluster | cytosol | - | - | -
ICYSDS: ISC Cysteine desulfuration | L-Cysteine + IscS sulfur acceptor protein → L-Alanine + IscS with bound sulfur | cytosol | - | WP_011819522.1 | -
I2FE2ST: ISC [2Fe-2S] Transfer | 4 H+ + IscU with bound [2Fe-2S] cluster → [2Fe-2S] iron-sulfur cluster + IscU scaffold protein | cytosol | - | - | -